A KEGG organism pathway
Organism: Myxococcus xanthus (Prokaryotes > Bacteria > Myxococcota > Myxococcus)
Derived from the reference map by orthology, which does not show that the pathway is active here.

Reaction sequence 1
1) 5-Phospho-alpha-D-ribose 1-diphosphate <=> 1-(5-Phospho-D-ribosyl)-ATP. 1-(5-Phospho-D-ribosyl)-ATP + Diphosphate <=> ATP + 5-Phospho-alpha-D-ribose 1-diphosphate (R01071, EC 2.4.2.17). Catalysed by ATP phosphoribosyltransferase: hisG (MXAN_4230).
2) 1-(5-Phospho-D-ribosyl)-ATP => Phosphoribosyl-AMP. 1-(5-Phospho-D-ribosyl)-ATP + H2O <=> Phosphoribosyl-AMP + Diphosphate (R04035, EC 3.6.1.31). Catalysed by phosphoribosyl-AMP cyclohydrolase / phosphoribosyl-ATP pyrophosphohydrolase: hisIE (MXAN_4222).
3) Phosphoribosyl-AMP => 5-(5-Phospho-D-ribosylaminoformimino)-1-(5-phosphoribosyl)-imidazole-4-carboxamide. Phosphoribosyl-AMP + H2O <=> 5-(5-Phospho-D-ribosylaminoformimino)-1-(5-phosphoribosyl)-imidazole-4-carboxamide (R04037, EC 3.5.4.19). Catalysed by phosphoribosyl-AMP cyclohydrolase / phosphoribosyl-ATP pyrophosphohydrolase: hisIE.
4) 5-(5-Phospho-D-ribosylaminoformimino)-1-(5-phosphoribosyl)-imidazole-4-carboxamide <=> N-(5'-Phospho-D-1'-ribulosylformimino)-5-amino-1-(5''-phospho-D-ribosyl)-4-imidazolecarboxamide (R04640, EC 5.3.1.16). Catalysed by phosphoribosylformimino-5-aminoimidazole carboxamide ribotide isomerase: MXAN_4226.
5) N-(5'-Phospho-D-1'-ribulosylformimino)-5-amino-1-(5''-phospho-D-ribosyl)-4-imidazolecarboxamide => D-erythro-1-(Imidazol-4-yl)glycerol 3-phosphate. N-(5'-Phospho-D-1'-ribulosylformimino)-5-amino-1-(5''-phospho-D-ribosyl)-4-imidazolecarboxamide + L-Glutamine <=> D-erythro-1-(Imidazol-4-yl)glycerol 3-phosphate + 1-(5'-Phosphoribosyl)-5-amino-4-imidazolecarboxamide + L-Glutamate (R04558, EC 4.3.2.10). Catalysed by imidazole glycerol-phosphate synthase subunit HisF: hisF (MXAN_4224); imidazole glycerol-phosphate synthase subunit HisH: hisH (MXAN_4227).
6) D-erythro-1-(Imidazol-4-yl)glycerol 3-phosphate => 3-(Imidazol-4-yl)-2-oxopropyl phosphate. D-erythro-1-(Imidazol-4-yl)glycerol 3-phosphate <=> 3-(Imidazol-4-yl)-2-oxopropyl phosphate + H2O (R03457, EC 4.2.1.19). Catalysed by imidazoleglycerol-phosphate dehydratase: hisB (MXAN_4225).
7) 3-(Imidazol-4-yl)-2-oxopropyl phosphate <=> L-Histidinol phosphate. L-Histidinol phosphate + 2-Oxoglutarate <=> 3-(Imidazol-4-yl)-2-oxopropyl phosphate + L-Glutamate (R03243, EC 2.6.1.9). Catalysed by histidinol-phosphate aminotransferase: hisC (MXAN_4038), hisC (MXAN_4228).
8) L-Histidinol phosphate => L-Histidinol. L-Histidinol phosphate + H2O <=> L-Histidinol + Orthophosphate (R03013, EC 3.1.3.15). Catalysed by histidinol-phosphatase: MXAN_4223.
9) L-Histidinol => L-Histidinal. L-Histidinol + NAD+ <=> L-Histidinal + NADH + H+ (R03012, EC 1.1.1.23). Catalysed by histidinol dehydrogenase: hisD (MXAN_4229).
10) L-Histidinal => L-Histidine. L-Histidinal + H2O + NAD+ <=> L-Histidine + NADH + H+ (R01163, EC 1.1.1.23). Catalysed by histidinol dehydrogenase: hisD.

Reaction sequence 2 (genes listed for only part of it)
1) L-Histidine => Urocanate. L-Histidine <=> Urocanate + Ammonia (R01168, EC 4.3.1.3). Catalysed by histidine ammonia-lyase: hutH (MXAN_3465).
2) Urocanate => 4-Imidazolone-5-propanoate. 4-Imidazolone-5-propanoate <=> Urocanate + H2O (R02914, EC 4.2.1.49). Catalysed by urocanate hydratase: hutU (MXAN_4343).
3) 4-Imidazolone-5-propanoate => N-Formimino-L-glutamate. 4-Imidazolone-5-propanoate + H2O <=> N-Formimino-L-glutamate (R02288, EC 3.5.2.7). Catalysed by imidazolonepropionase: hutI (MXAN_4345).
4) N-Formimino-L-glutamate => N-Formyl-L-glutamate. N-Formimino-L-glutamate + H2O <=> N-Formyl-L-glutamate + Ammonia (R02286, EC 3.5.3.13). Catalysed by formimidoylglutamate deiminase: hutF (MXAN_1010).
5) N-Formyl-L-glutamate => L-Glutamate. Reaction R00525. No gene is listed for this step.

Further reactions
- L-Histidine => Hercynine. L-Histidine + 3 S-Adenosyl-L-methionine + H+ <=> Hercynine + 3 S-Adenosyl-L-homocysteine (R01169, EC 2.1.1.44). Catalysed by L-histidine Nalpha-methyltransferase: MXAN_7473.
- gamma-L-Glutamyl-L-cysteine + Hercynine => gamma-L-Glutamyl-S-(hercyn-2-yl)-L-cysteine S-oxide. Hercynine + gamma-L-Glutamyl-L-cysteine + Oxygen <=> gamma-L-Glutamyl-S-(hercyn-2-yl)-L-cysteine S-oxide + H2O (R11013, EC 1.14.99.50). Catalysed by gamma-glutamyl hercynylcysteine S-oxide synthase: MXAN_7471.
- Imidazole-4-acetaldehyde => Imidazole-4-acetate. Imidazole-4-acetaldehyde + NAD+ + H2O <=> Imidazole-4-acetate + NADH + H+ (R04065, EC 1.2.1.3). Catalysed by aldehyde dehydrogenase (NAD+): MXAN_0625, MXAN_0626, MXAN_6986.
- N-Methylhistamine => Methylimidazole acetaldehyde. N-Methylhistamine + H2O + Oxygen <=> Methylimidazole acetaldehyde + Ammonia + Hydrogen peroxide (R04674, EC 1.4.3.4). Catalysed by monoamine oxidase: MXAN_4930.

The pathway described above: Histidine metabolism - Myxococcus xanthus
KEGG pathway mxa00340
Class: Metabolism > Amino acid metabolism

Modules complete in this genome
- Histidine biosynthesis, PRPP => histidine (M00026)
